Organism: Mycolicibacterium neworleansense. Proteins placed by automatic annotation (unreviewed entries).

Sub-pathway: 2,5-dioxopentanoate from D-glucarate
Step 2 of 2: 5-dehydro-4-deoxyglucarate dehydratase (EC 4.2.1.41). Genes: BN2156_04753 (A0A0H5RWG6)
  5-dehydro-4-deoxy-D-glucarate + H(+) = 2,5-dioxopentanoate + CO2 + H2O [RHEA:24608]

Pathway: D-glucarate degradation (carbohydrate acid metabolism) in Mycolicibacterium neworleansense.
